Pathway: Phenylalanine, tyrosine and tryptophan biosynthesis - Candidatus Peribacter riflensis
KEGG pathway prf00400
Organism: Candidatus Peribacter riflensis (Prokaryotes > Bacteria > Bacteria incertae sedis > Peribacter)
The steps and any description are KEGG's general ones. This genome's genes are matched to them by orthology.
Only part of this genome's gene assignments is listed here.
Class: Metabolism > Amino acid metabolism

Reactions
* Phosphoenolpyruvate + D-Erythrose 4-phosphate => 2-Dehydro-3-deoxy-D-arabino-heptonate 7-phosphate. Phosphoenolpyruvate + D-Erythrose 4-phosphate + H2O <=> 2-Dehydro-3-deoxy-D-arabino-heptonate 7-phosphate + Orthophosphate (R01826, EC 2.5.1.54). Catalysed by 3-deoxy-7-phosphoheptulonate synthase: PeribacterA2_0768.
